A KEGG organism pathway
Organism: Oratosquilla oratoria (Japanese mantis shrimp) (Eukaryotes > Animals > other Arthropods > Crustaceans)
Projected from a reference pathway through KEGG orthologs, so not all of it need apply to this organism.
Only part of this genome's gene assignments is listed here.

Reaction sequence 1 (genes listed for only part of it):
Step 1: L-Glutamate => L-Glutamyl-tRNA(Glu). tRNA(Glu) + L-Glutamate + ATP <=> L-Glutamyl-tRNA(Glu) + Diphosphate + AMP (R05578, EC 6.1.1.17). Catalysed by glutamyl-tRNA synthetase: GluRS-m (143041441).
Step 2: L-Glutamyl-tRNA(Glu) => (S)-4-Amino-5-oxopentanoate. Reaction R04109.
Step 3: (S)-4-Amino-5-oxopentanoate => 5-Aminolevulinate. Reaction R02272.
Step 4: 5-Aminolevulinate => Porphobilinogen. Reaction R00036.
Step 5: Porphobilinogen => Hydroxymethylbilane. 4 Porphobilinogen + H2O <=> Hydroxymethylbilane + 4 Ammonia (R00084, EC 2.5.1.61). Catalysed by hydroxymethylbilane synthase: Hmbs (143027702).
Step 6: Hydroxymethylbilane => Uroporphyrinogen III. Hydroxymethylbilane <=> Uroporphyrinogen III + H2O (R03165, EC 4.2.1.75). Catalysed by uroporphyrinogen-III synthase: 143034983.
Step 7: Uroporphyrinogen III => Coproporphyrinogen III. Uroporphyrinogen III <=> Coproporphyrinogen III + 4 CO2 (R03197, EC 4.1.1.37). Catalysed by uroporphyrinogen decarboxylase: Urod (143041833).
Step 8: Coproporphyrinogen III => Protoporphyrinogen IX. Coproporphyrinogen III + Oxygen <=> Protoporphyrinogen IX + 2 CO2 + 2 H2O (R03220, EC 1.3.3.3). Catalysed by coproporphyrinogen III oxidase: Coprox (143037883).
Step 9: Protoporphyrinogen IX => Protoporphyrin. Protoporphyrinogen IX + 3 Oxygen <=> Protoporphyrin + 3 Hydrogen peroxide (R03222, EC 1.3.3.4). Catalysed by protoporphyrinogen/coproporphyrinogen III oxidase: Ppox (143037879).
Step 10: Protoporphyrin => Heme. Protoporphyrin + Fe2+ <=> Heme + 2 H+ (R00310, EC 4.98.1.1). Catalysed by protoporphyrin/coproporphyrin ferrochelatase: FeCH (143036712).

Reaction sequence 2 (genes listed for only part of it):
Step 1: L-Glutamyl-tRNA(Glu) => (S)-4-Amino-5-oxopentanoate. Reaction R04109.
Step 2: (S)-4-Amino-5-oxopentanoate => 5-Aminolevulinate. Reaction R02272.
Step 3: 5-Aminolevulinate => Porphobilinogen. Reaction R00036.
Step 4: Porphobilinogen => Hydroxymethylbilane. Reaction R00084 (Hmbs), as in step 5 of reaction sequence 1.
Step 5: Hydroxymethylbilane => Uroporphyrinogen III. Reaction R03165 (143034983), as in step 6 of reaction sequence 1.
Step 6: Uroporphyrinogen III => Coproporphyrinogen III. Reaction R03197 (Urod), as in step 7 of reaction sequence 1.
Step 7: Coproporphyrinogen III => Coproporphyrin III. Coproporphyrinogen III + 3 Oxygen <=> Coproporphyrin III + 3 Hydrogen peroxide (R04178, EC 1.3.3.15). Catalysed by protoporphyrinogen/coproporphyrinogen III oxidase: Ppox.
Step 8: Coproporphyrin III => Fe-coproporphyrin III. Fe-coproporphyrin III + 2 H+ <=> Coproporphyrin III + Fe2+ (R11329, EC 4.99.1.9). Catalysed by protoporphyrin/coproporphyrin ferrochelatase: FeCH.
Step 9: Fe-coproporphyrin III => Heme. Reaction R11522.

Further reactions:
- Cob(II)yrinate a,c diamide => Adenosyl cobyrinate a,c diamide. 2 ATP + 2 Cob(II)yrinate a,c diamide + [Reduced NADPH---hemoprotein reductase] <=> 2 Triphosphate + 2 Adenosyl cobyrinate a,c diamide + [Oxidized NADPH---hemoprotein reductase] (R12184, EC 2.5.1.17). Catalysed by cob(I)alamin adenosyltransferase: 143026998.
- Glycine => 5-Aminolevulinate. Succinyl-CoA + Glycine <=> 5-Aminolevulinate + CoA + CO2 (R00830, EC 2.3.1.37). Catalysed by 5-aminolevulinate synthase: Alas (143020681).
- Cob(I)yrinate a,c diamide => Adenosyl cobyrinate a,c diamide. Cob(I)yrinate a,c diamide + ATP <=> Adenosyl cobyrinate a,c diamide + Triphosphate (R05220, EC 2.5.1.17). Catalysed by cob(I)alamin adenosyltransferase: 143026998.
- Uroporphyrinogen I => Coproporphyrinogen I. Uroporphyrinogen I <=> Coproporphyrinogen I + 4 CO2 (R04972, EC 4.1.1.37). Catalysed by uroporphyrinogen decarboxylase: Urod.
- Fe2+ => Fe3+. Oxygen + 4 Fe2+ + 4 H+ <=> 4 Fe3+ + 2 H2O (R00078, EC 1.16.3.1). Catalysed by ferritin heavy chain: 143021695, 143039610; frataxin: fh (143025413).
- Bilirubin => Bilirubin beta-diglucuronide. 2 UDP-glucuronate + Bilirubin <=> 2 UDP + Bilirubin beta-diglucuronide (R02389, EC 2.4.1.17). Catalysed by glucuronosyltransferase: 143035516, 143035802.
- Heme => Heme O. Heme + H2O + trans,trans-Farnesyl diphosphate <=> Heme O + Diphosphate (R07411, EC 2.5.1.141). Catalysed by heme o synthase: Cox10 (143021490).
- Cob(I)alamin => Cobamide coenzyme. ATP + Cob(I)alamin <=> Triphosphate + Cobamide coenzyme (R01492, EC 2.5.1.17). Catalysed by cob(I)alamin adenosyltransferase: 143026998.
- Cobinamide => Adenosyl cobinamide. ATP + Cobinamide <=> Triphosphate + Adenosyl cobinamide (R07268, EC 2.5.1.17). Catalysed by cob(I)alamin adenosyltransferase: 143026998.

Name of this pathway: Porphyrin metabolism - Oratosquilla oratoria (Japanese mantis shrimp)
KEGG pathway oot00860
Class: Metabolism > Metabolism of cofactors and vitamins
